Organism: Rattus norvegicus (translated from human by orthology)
Evidence: text mining, prediction, high-throughput screens or automatic expansion of pathway diagrams; not curated as such by hand

Text-mined or predicted regulation:
- A6HB98 induces transcription of [this gene product] [ExTRI; PMID 19146932]
- Transcription factors without a cited paper, each regulates transcription of [this gene product]: A0A8I5ZMQ8, Egr1, Esr1, Ets1, Fos, Foxa1, Gata2, Gata3, Hnf4a, Runx1, Tfap2c [PAZAR, DoRothEA confidence D]; A6HC66, Ascl1, Grhl2, Prdm14, Sox11 [ReMap, DoRothEA confidence D]; Clock [HOCOMOCO, ReMap, DoRothEA confidence C]; Zfp263 [PAZAR, ReMap, DoRothEA confidence B]

Target: Smoc2
Identifier: F7FPL2